Riboflavin biosynthesis in Streptomyces qinglanensis

Class: Cofactor biosynthesis. Proteins placed by automatic annotation (unreviewed entries).

Sub-pathway: 2-hydroxy-3-oxobutyl phosphate from D-ribulose 5-phosphate
Step 1 of 1: 3,4-dihydroxy-2-butanone-4-phosphate synthase (EC 4.1.99.12); GTP cyclohydrolase II (EC 3.5.4.25). Genes: ribBA (SAMN05421870_11657, A0A1H9WAC4)
  D-ribulose 5-phosphate = (2S)-2-hydroxy-3-oxobutyl phosphate + formate + H(+) [RHEA:18457]
  GTP + 4 H2O = 2,5-diamino-6-hydroxy-4-(5-phosphoribosylamino)-pyrimidine + formate + 2 phosphate + 3 H(+) [RHEA:23704]

Sub-pathway: 5-amino-6-(D-ribitylamino)uracil from GTP
Step 2 of 4: diaminohydroxyphosphoribosylaminopyrimidine deaminase (EC 3.5.4.26); 5-amino-6-(5-phosphoribosylamino)uracil reductase (EC 1.1.1.193). Genes: SAMN05421870_11654 (A0A1H9W9W7)
  2,5-diamino-6-hydroxy-4-(5-phosphoribosylamino)-pyrimidine + H2O + H(+) = 5-amino-6-(5-phospho-D-ribosylamino)uracil + NH4(+) [RHEA:21868]
  5-amino-6-(5-phospho-D-ribitylamino)uracil + NADP(+) = 5-amino-6-(5-phospho-D-ribosylamino)uracil + NADPH + H(+) [RHEA:17845]

Sub-pathway: riboflavin from 2-hydroxy-3-oxobutyl phosphate and 5-amino-6-(D-ribitylamino)uracil
Step 1 of 2: 6,7-dimethyl-8-ribityllumazine synthase (EC 2.5.1.78). Genes: ribH (SAMN05421870_11658, A0A1H9WA21)
  (2S)-2-hydroxy-3-oxobutyl phosphate + 5-amino-6-(D-ribitylamino)uracil = 6,7-dimethyl-8-(1-D-ribityl)lumazine + phosphate + 2 H2O + H(+) [RHEA:26152]
